A KEGG organism pathway
Organism: Plutella xylostella (diamondback moth) (Eukaryotes > Animals > Insects > Lepidoptera)
The steps and any description are KEGG's general ones. This genome's genes are matched to them by orthology.

[Interactions and regulation (reference wiring, genes placed by orthology)]
* Noki inhibits Egfr.
* Egfr activates Shc and dos.
* torso activates Shc, dos and LOC105384127.
* LOC105384127 activates drk and dos.
* drk activates dos.
* Ras85D activates raf.
* raf binds 14-3-3zeta.
* Gro/LOC105398394 represses expression of 105387099 [NR2E1] and hkb.
* mts dephosphorylates raf.
* edl inhibits pnt and aop.
* aop represses expression of 105380037 [LZ].
* emb inhibits aop.
* 105398123 [SIAH1]/105382923 [SIAH1]/105387644 [SIAH1] binds ebi.
* 105398123 [SIAH1]/105382923 [SIAH1]/105387644 [SIAH1] activates eff.
* eff inhibits LOC105382469 by ubiquitination.
* LOC105382469 represses expression of 105380037 [LZ].
* 105388647 [RREB1] inhibits the complex of Jra + kay.
* The complex of Jra + kay induces expression of chic.
* Shark acts indirectly on msn.
* msn phosphorylates Tak1.
* msn binds 105382485 [TRAF6].
* 105382485 [TRAF6] binds Tak1.
* Tak1 phosphorylates hep and Mkk4.
* Mkk4 phosphorylates bsk.
* bsk phosphorylates Jra.
* bsk inhibits aop by phosphorylation.
* aop represses expression of chic.
* Jra binds kay.
* hep phosphorylates bsk.
* Mtl/RhoL/105384081 [RAC1] activates msn.
* alph inhibits Tak1 by dephosphorylation.
* Cka binds bsk, hep, Jra and kay.
* Tab2 binds 105382485 [TRAF6] and Tak1.
* Mekk1 phosphorylates lic.
* lic phosphorylates P38mapk.
* P38mapk phosphorylates Atf-2 and Mef2.
* Atf-2 induces expression of Duox.
* Mef2 induces expression of Sod2.
* Ask1 phosphorylates lic.
* Tak1 phosphorylates lic.

[Genes]
* 105380021: torso-like protein [K12377]
* tsl (105380022): torso-like protein isoform X1 [K12377]
* torso (105395921): tyrosine-protein kinase receptor torso [K12378; EC 2.7.10.1]
* aos (105395963): protein giant-lens [K02104]
* Egfr (105385471): epidermal growth factor receptor isoform X2 [K04361; EC 2.7.10.1]
* Noki (105380848): leucine-rich repeat-containing protein 24 [K20230]
* Shc (105391294): SHC-transforming protein 2 isoform X1 [K06279]
* drk (105385555): growth factor receptor-bound protein 2 isoform X1 [K04364]
* dos (105380539): protein daughter of sevenless [K20231]
* LOC105384127 (105384127): tyrosine-protein phosphatase non-receptor type 11 isoform X1 [K07293; EC 3.1.3.48]
* Ras85D (105381032): GTPase HRas [K07827]
* raf (105383656): raf homolog serine/threonine-protein kinase Raf isoform X1 [K04365; EC 2.7.11.1]
* 14-3-3zeta (105387118): 14-3-3 protein zeta isoform X1 [K16197]
* mts (105394537): serine/threonine-protein phosphatase 2A catalytic subunit beta isoform [K04382; EC 3.1.3.16]
* msk (125491178): importin-7 isoform X1 [K20223]
* 105387099: nuclear receptor subfamily 2 group E member 1 [K08545]
* LOC105398394 (105398394): protein groucho isoform X1 [K04497]
* Gro (105392762): protein groucho isoform X1 [K04497]
* hkb (105388210): Wilms tumor protein homolog [K12379]
* pnt (105382345): ETS-like protein pointed isoform X2 [K02678]
* aop (105391065): ets DNA-binding protein pokkuri [K03211]
* edl (105391040): uncharacterized protein LOC105391040 [K20232]
* emb (105381447): exportin-1 [K14290]
* LOC105382469 (105382469): protein tramtrack, beta isoform isoform X2 [K09237]
* 105398123: E3 ubiquitin-protein ligase siah-1 [K04506; EC 2.3.2.27]
* 105382923: E3 ubiquitin-protein ligase SIAH1A [K04506; EC 2.3.2.27]
* 105387644: E3 ubiquitin-protein ligase SINA-like 11 isoform X1 [K04506; EC 2.3.2.27]
* ebi (105390468): F-box-like/WD repeat-containing protein TBL1X [K04508]
* eff (105383568): ubiquitin-conjugating enzyme E2-17 kDa [K06689; EC 2.3.2.23]
* 105380037: runt-related transcription factor 3 isoform X1 [K20214]
* Src64B (105388402): tyrosine-protein kinase Src64B isoform X1 [K05704; EC 2.7.10.2]
* Shark (105396836): tyrosine-protein kinase HTK16 isoform X1 [K17512; EC 2.7.10.2]
* msn (105387010): serine/threonine-protein kinase mig-15 isoform X1 [K08840; EC 2.7.11.1]
* 105384081: ras-related protein Rac1 isoform X1 [K04392]
* Mtl (105384902): ras-related C3 botulinum toxin substrate 1 [K04392]
* RhoL (105390465): ras-like GTP-binding protein RhoL [K04392]
* 105382485: TNF receptor-associated factor 6-B [K03175; EC 2.3.2.27]
* Tab2 (105382097): TGF-beta-activated kinase 1 and MAP3K7-binding protein 2 isoform X1 [K04404]
* Tak1 (105380044): mitogen-activated protein kinase kinase kinase 7 [K04427; EC 2.7.11.25]
* alph (105384843): protein phosphatase 1B [K04461; EC 3.1.3.16]
* hep (105398681): dual specificity mitogen-activated protein kinase kinase 7 isoform X1 [K04431; EC 2.7.12.2]
* Mkk4 (125489768): dual specificity mitogen-activated protein kinase kinase 4 isoform X1 [K04430; EC 2.7.12.2]
* bsk (105384949): stress-activated protein kinase JNK isoform X1 [K04440; EC 2.7.11.24]
* Cka (105388449): striatin-3 [K17608]
* Jra (105388607): transcription factor Jra [K04448]
* kay (105380389): transcription factor kayak isoform X2 [K09031]
* 105388647: zinc finger protein Xfin [K20210]
* chic (105384065): profilin [K05759]
* Mekk1 (105387876): mitogen-activated protein kinase kinase kinase 4 [K04428; EC 2.7.11.25]
* Ask1 (105384192): mitogen-activated protein kinase kinase kinase 15 [K04426; EC 2.7.11.25]
* lic (105380228): dual specificity mitogen-activated protein kinase kinase 6 [K04432; EC 2.7.12.2]
* P38mapk (105391720): mitogen-activated protein kinase p38b isoform X1 [K04441; EC 2.7.11.24]
* Atf-2 (105390395): uncharacterized protein LOC105390395 isoform X1 [K04450]
* Duox (105389437): dual oxidase [K13411; EC 1.6.3.1, 1.11.1.-]
* Mef2 (105388349): myocyte-specific enhancer factor 2 isoform X1 [K09260]
* Sod2 (105381788): superoxide dismutase [Mn], mitochondrial [K04564; EC 1.15.1.1]

Name of this pathway: MAPK signaling pathway - fly - Plutella xylostella (diamondback moth)
KEGG pathway pxy04013
Class: Environmental Information Processing > Signal transduction
